Glutamate metabolism in Bacillus cereus FORC 005
Subsystem of AGORA2 Bacillus cereus FORC 005, a genome-scale metabolic model of Bacillus cereus FORC 005, version 2.01. It holds 9 reactions and 13 genes.

- 1-Pyrroline-5-carboxylate + 2 Water + Nicotinamide adenine dinucleotide → L-glutamate + proton + Nicotinamide adenine dinucleotide - reduced in the cytosol. 1-pyrroline-5-carboxylate dehydrogenase (EC 1.5.1.12), encoded by Bacillus_cereus_FORC_005__.RAST.CDS.303.
- ATP + L-glutamate + Ammonium → ADP + L-glutamine + proton + hydrogenphosphate in the cytosol. Glutamine Synthetase (EC 6.3.1.2), encoded by Bacillus_cereus_FORC_005__.RAST.CDS.3670.
- L-glutamine + Water → L-glutamate + Ammonium in the cytosol. glutaminase (EC 1.4.1.13, 1.4.7.1, 3.5.1.2, 3.5.1.38, 4.3.3.6, 6.3.4.2, 6.3.5.2, 6.3.5.4, 6.3.5.5), encoded by Bacillus_cereus_FORC_005__.RAST.CDS.3117 or Bacillus_cereus_FORC_005__.RAST.CDS.441.
- L-glutamate + Water + Nicotinamide adenine dinucleotide → 2-Oxoglutarate + proton + Nicotinamide adenine dinucleotide - reduced + Ammonium in the cytosol. glutamate dehydrogenase (NAD) (EC 1.4.1.4), encoded by Bacillus_cereus_FORC_005__.RAST.CDS.1435.
- 4-Aminobutanoate + 2-Oxoglutarate → L-glutamate + Succinic semialdehyde in the cytosol. 4-aminobutyrate transaminase (EC 2.6.1.19), encoded by Bacillus_cereus_FORC_005__.RAST.CDS.318 or Bacillus_cereus_FORC_005__.RAST.CDS.4404.
- 2 L-glutamate + Nicotinamide adenine dinucleotide phosphate ⇌ 2-Oxoglutarate + L-glutamine + proton + Nicotinamide adenine dinucleotide phosphate - reduced in the cytosol. L-Glutamate:NADP+ oxidoreductase (transaminating) (EC 1.4.1.13), encoded by unknown gene and (Bacillus_cereus_FORC_005__.RAST.CDS.2731 or Bacillus_cereus_FORC_005__.RAST.CDS.473).
- 2-Oxoglutarate + D-alanine ⇌ D-Glutamate + Pyruvate in the cytosol. D-alanine transaminase (EC 2.6.1.21), encoded by Bacillus_cereus_FORC_005__.RAST.CDS.5168 or Bacillus_cereus_FORC_005__.RAST.CDS.2180.
- D-Glutamate ⇌ L-glutamate in the cytosol. glutamate racemase (EC 5.1.1.3), encoded by Bacillus_cereus_FORC_005__.RAST.CDS.787 or Bacillus_cereus_FORC_005__.RAST.CDS.4460.
- L-Glutamate 5-semialdehyde + Water + Nicotinamide adenine dinucleotide → L-glutamate + 2 proton + Nicotinamide adenine dinucleotide - reduced in the cytosol. 1-pyrroline-5-carboxylate dehydrogenase (EC 1.5.1.12), encoded by Bacillus_cereus_FORC_005__.RAST.CDS.303.

Genes: Bacillus_cereus_FORC_005__.RAST.CDS.318, Bacillus_cereus_FORC_005__.RAST.CDS.4404, Bacillus_cereus_FORC_005__.RAST.CDS.5168, Bacillus_cereus_FORC_005__.RAST.CDS.2180, Bacillus_cereus_FORC_005__.RAST.CDS.3670, Bacillus_cereus_FORC_005__.RAST.CDS.1435, Bacillus_cereus_FORC_005__.RAST.CDS.3117, Bacillus_cereus_FORC_005__.RAST.CDS.441, Bacillus_cereus_FORC_005__.RAST.CDS.2731, Bacillus_cereus_FORC_005__.RAST.CDS.473, Bacillus_cereus_FORC_005__.RAST.CDS.787, Bacillus_cereus_FORC_005__.RAST.CDS.4460, Bacillus_cereus_FORC_005__.RAST.CDS.303